1,6-anhydro-N-acetylmuramate degradation in Alkalilimnicola ehrlichii MLHE-1

Class: Amino-sugar metabolism. Proteins placed by automatic annotation (unreviewed entries).

Member: anhydro-N-acetylmuramic acid kinase (EC 2.7.1.170). Genes: anmK (Mlg_0436, Q0ABJ7)
  1,6-anhydro-N-acetyl-beta-muramate + ATP + H2O = N-acetyl-D-muramate 6-phosphate + ADP + H(+) [RHEA:24952]
